One subsystem of EMBL GEMs Chlorobium chlorochromatii CaD3, a genome-scale metabolic model of Chlorobium chlorochromatii CaD3: 3 reactions and 3 genes.
The model file names no subsystems; reactions are grouped by the subsystem or pathway that their identifiers have in BiGG, VMH, KEGG or MetaCyc, so a group may be only a fragment of its pathway.

reaction | equation | compartment | EC | gene rule | PMID
CMP deaminase | CMP + H+ + H2O => Ammonium + UMP | cytosol | 3.5.4.12 | WP_011361667.1 | -
CTP synthase  NH3 | ATP + Ammonium + UTP => ADP + CTP + 2 H+ + Phosphate | cytosol | 6.3.4.2 | WP_011361143.1 | -
5-Methylcytosine aminohydrolase | H+ + H2O + 5-Methylcytosine <=> Ammonium + Thymine | cytosol | 3.5.4.1 | WP_011361243.1 | -

Subsystem: Nucleotide Metabolism